Pathway: C5-Branched dibasic acid metabolism - Cytophaga hutchinsonii
KEGG pathway chu00660
Organism: Cytophaga hutchinsonii (Prokaryotes > Bacteria > Bacteroidota > Cytophaga)
Derived from the reference map by orthology, which does not show that the pathway is active here.
Class: Metabolism > Carbohydrate metabolism

[Isoleucine biosynthesis, pyruvate => 2-oxobutanoate (module M00535, partly present)]
1. Pyruvate => (R)-2-Methylmalate. Reaction R07399. No gene is listed for this step.
2. (R)-2-Methylmalate <=> 2-Methylmaleate. (R)-2-Methylmalate <=> 2-Methylmaleate + H2O (R03896, EC 4.2.1.35). Catalysed by 3-isopropylmalate/(R)-2-methylmalate dehydratase large subunit: leuC (CHU_3742); 3-isopropylmalate/(R)-2-methylmalate dehydratase small subunit: leuD (CHU_3743).
3. 2-Methylmaleate <=> D-erythro-3-Methylmalate. 2-Methylmaleate + H2O <=> D-erythro-3-Methylmalate (R03898, EC 4.2.1.35). Catalysed by 3-isopropylmalate/(R)-2-methylmalate dehydratase large subunit: leuC; 3-isopropylmalate/(R)-2-methylmalate dehydratase small subunit: leuD.
4. D-erythro-3-Methylmalate <=> 2-Oxobutanoate. 2-Oxobutanoate + CO2 + NADH + H+ <=> D-erythro-3-Methylmalate + NAD+ (R00994, EC 1.1.1.85). Catalysed by 3-isopropylmalate dehydrogenase: leuB (CHU_3744).

[Further reactions]
  Pyruvate => (S)-2-Acetolactate. (S)-2-Acetolactate + CO2 <=> 2 Pyruvate (R00226, EC 2.2.1.6). Catalysed by acetolactate synthase I/II/III large subunit: ilvB (CHU_3746); acetolactate synthase II small subunit: CHU_1268.
  Itaconate <=> Itaconyl-CoA. ATP + Itaconate + CoA <=> ADP + Orthophosphate + Itaconyl-CoA (R02404, EC 6.2.1.5). Catalysed by succinyl-CoA synthetase alpha subunit: sucD (CHU_2402); succinyl-CoA synthetase beta subunit: sucC (CHU_2240).
